Organism: Gorilla gorilla gorilla. Proteins placed by automatic annotation (unreviewed entries).

Member: diphthine--ammonia ligase (EC 6.3.1.14). Genes: DPH6 (G3RHL7)
  diphthine-[translation elongation factor 2] + NH4(+) + ATP = diphthamide-[translation elongation factor 2] + AMP + diphosphate + H(+) [RHEA:19753]
Member: 2-(3-amino-3-carboxypropyl)histidine synthase (EC 2.5.1.108). Genes: DPH1 (G3R1S0)
  L-histidyl-[translation elongation factor 2] + S-adenosyl-L-methionine = 2-[(3S)-amino-3-carboxypropyl]-L-histidyl-[translation elongation factor 2] + S-methyl-5'-thioadenosine + H(+) [RHEA:36783]
Member: diphthine methyl ester synthase (EC 2.1.1.314). Genes: DPH5 (G3RMY5)
  2-[(3S)-amino-3-carboxypropyl]-L-histidyl-[translation elongation factor 2] + 4 S-adenosyl-L-methionine = diphthine methyl ester-[translation elongation factor 2] + 4 S-adenosyl-L-homocysteine + 3 H(+) [RHEA:42652]
Other members. Genes: DPH2 (G3S888)

Pathway: peptidyl-diphthamide biosynthesis (protein modification) in Gorilla gorilla gorilla.
